Protein biosynthesis > ribosome biogenesis > small ribosomal subunit (SSU) > SSU proteome > component RPS30
Citrus clementina, MapMan bin assignment (PLAZA 5.0)

Identifier: 17.1.3.1.32
Parent bin: Protein biosynthesis > ribosome biogenesis > small ribosomal subunit (SSU) > SSU proteome

Genes assigned to this bin (2):
- LOC18037549 (40S ribosomal protein S30)
- LOC18055660 (40S ribosomal protein S30)
